Glutamate metabolism in Emergencia timonensis DSM 101844
Subsystem of AGORA2 Emergencia timonensis DSM 101844, a genome-scale metabolic model of Emergencia timonensis DSM 101844, version 2.01. It holds 6 reactions and 9 genes.

- D-Glutamate <=> L-glutamate in the cytosol. glutamate racemase (EC 5.1.1.3), encoded by murI.
- 2-Oxoglutarate + L-alanine <=> L-glutamate + Pyruvate in the cytosol. L-Alanine Transaminase (EC 2.6.1.2), encoded by BN6539_RS19010.
- ATP + L-glutamate + Ammonium => ADP + L-glutamine + H+ + phosphate in the cytosol. Glutamine Synthetase (EC 6.3.1.2), encoded by BN6539_RS05640 or glnA.
- L-glutamine + H2O => L-glutamate + Ammonium in the cytosol. glutaminase (EC 1.4.1.13, 1.4.7.1, 3.5.1.2, 3.5.1.38, 4.3.3.6, 6.3.4.2, 6.3.5.2, 6.3.5.4, 6.3.5.5), encoded by glsA or carB or carA.
- L-glutamate + H2O + NADP+ <=> 2-Oxoglutarate + H+ + NADPH + Ammonium in the cytosol. glutamate dehydrogenase (NADP) (EC 1.4.1.4), encoded by gdhA or BN6539_RS20525.
- 2 L-glutamate + NADP+ <=> 2-Oxoglutarate + L-glutamine + H+ + NADPH in the cytosol. L-Glutamate:NADP+ oxidoreductase (transaminating) (EC 1.4.1.13), encoded by BN6539_RS20525.

Genes: BN6539_RS19010, BN6539_RS05640, glnA, gdhA, BN6539_RS20525, glsA, carB, carA, murI